Organism: Dioscorea dumetorum
Source: MapMan bin assignment (PLAZA 5.0)

Genes assigned to this bin (4):
DDU801G0369, DDU403G0006, DDU893G0001, DDU273G0206

MapMan bin: Protein biosynthesis > ribosome biogenesis > small ribosomal subunit (SSU) > SSU proteome > component RPS2
Identifier: 17.1.3.1.2
Parent bin: Protein biosynthesis > ribosome biogenesis > small ribosomal subunit (SSU) > SSU proteome
